RNA polymerase - Debaryomyces hansenii
KEGG pathway dha03020
Organism: Debaryomyces hansenii (Eukaryotes > Fungi > Ascomycetes > Pichiomycetes)
Derived from the reference map by orthology, which does not show that the pathway is active here.
Class: Genetic Information Processing > Transcription

## Genes
- DEHA2G07502g: DEHA2G07502p [K03010; EC 2.7.7.6]
- DEHA2A13618g: DEHA2A13618p [K03006; EC 2.7.7.6]
- DEHA2C07546g: DEHA2C07546p [K03011]
- DEHA2F09944g: DEHA2F09944p [K03008]
- DEHA2F08140g: DEHA2F08140p [K03012]
- DEHA2G07546g: DEHA2G07546p [K03015]
- DEHA2F23760g: DEHA2F23760p [K03017]
- DEHA2G23232g: DEHA2G23232p [K03021; EC 2.7.7.6]
- DEHA2G12980g: DEHA2G12980p [K03018; EC 2.7.7.6]
- DEHA2A12980g: DEHA2A12980p [K03020]
- DEHA2C05654g: DEHA2C05654p [K03027]
- DEHA2E09064g: DEHA2E09064p [K03023]
- DEHA2B03344g: DEHA2B03344p [K03026]
- DEHA2F21956g: DEHA2F21956p [K14721]
- DEHA2A06248g: DEHA2A06248p [K03025]
- DEHA2E09636g: DEHA2E09636p [K03024]
- DEHA2E07414g: DEHA2E07414p [K03022]
- DEHA2G20900g: DEHA2G20900p [K25304]
- DEHA2F06556g: DEHA2F06556p [K03019]
- DEHA2F22902g: DEHA2F22902p [K03002; EC 2.7.7.6]
- DEHA2C10670g: DEHA2C10670p [K02999; EC 2.7.7.6]
- DEHA2F23540g: DEHA2F23540p [K03000]
- DEHA2B12298g: DEHA2B12298p [K03003]
- DEHA2B05588g: DEHA2B05588p [K03004]
- DEHA2E14806g: DEHA2E14806p [K03005]
- DEHA2G09988g: DEHA2G09988p [K03013]
- DEHA2E09812g: DEHA2E09812p [K03014]
- DEHA2G22902g: DEHA2G22902p [K03016]
- DEHA2D04664g: DEHA2D04664p [K03009]
- DEHA2G19052g: DEHA2G19052p [K03007]
